L-arabinose degradation via L-arabinitol in Aspergillus glaucus CBS 516.65

Class: Carbohydrate degradation. Proteins placed by automatic annotation (unreviewed entries).

Sub-pathway: D-xylulose 5-phosphate from L-arabinose (fungal route)
Step 4 of 5: D-xylulose reductase (EC 1.1.1.9). Genes: ASPGLDRAFT_137563 (A0A1L9V565), ASPGLDRAFT_48726 (A0A1L9VFD7), ASPGLDRAFT_67304 (A0A1L9VGH7), ASPGLDRAFT_36059 (A0A1L9VJG5), ASPGLDRAFT_146955 (A0A1L9VNU1), ASPGLDRAFT_167793 (A0A1L9VPZ1), ASPGLDRAFT_121090 (A0A1L9VQZ7)
  xylitol + NAD(+) = D-xylulose + NADH + H(+) [RHEA:20433]
